Organism: Zea mays. PlantSEED functional roles with their genes and reactions; genes were assigned by protein similarity to curated Arabidopsis enzymes.

3-methyl-2-oxobutanoate hydroxymethyltransferase (EC 2.1.2.11)
  genes: LOC100283732 (GRMZM2G010596_P01)
  H2O + 3-Methyl-2-oxobutanoate + 5-10-Methylenetetrahydrofolate <=> Tetrahydrofolate + 2-Dehydropantoate
Pantoate--beta-alanine ligase (EC 6.3.2.1)
  genes: LOC100191171 (GRMZM5G876146_P01)
  ATP + beta-Alanine + Pantoate <=> PPi + AMP + H+ + PAN
Pantothenate kinase type II, eukaryotic (EC 2.7.1.33)
  genes: LOC103633092 (GRMZM2G104504_P01), GRMZM2G108159_P01
  ATP + PAN <=> ADP + H+ + 4-phosphopantothenate
Phosphopantothenoylcysteine synthetase (EC 6.3.2.5)
  genes: LOC100193520 (GRMZM2G008209_P01), LOC100283870 (GRMZM2G002173_P03)
  CTP + L-Cysteine + 4-phosphopantothenate => PPi + CMP + H+ + (R)-4'-Phosphopantothenoyl-L-cysteine
Phosphopantothenoylcysteine decarboxylase (EC 4.1.1.36)
  genes: LOC100192815 (GRMZM2G127911_P01), LOC100194295 (GRMZM2G407396_P02)
  H+ + (R)-4'-Phosphopantothenoyl-L-cysteine => CO2 + Phosphopantetheine
Phosphopantetheine adenylyltransferase, type II eukaryotic (EC 2.7.7.3)
  genes: AC192244.3_FGP007, LOC100282565 (GRMZM2G071294_P01)
  ATP + H+ + Phosphopantetheine <=> PPi + Dephospho-CoA
Dephospho-CoA kinase (EC 2.7.1.24)
  genes: LOC100282561 (GRMZM2G043819_P02), LOC100501769 (GRMZM2G102015_P01)
  ATP + Dephospho-CoA <=> ADP + CoA + H+

PlantSEED subsystem: Pantothenate and CoA biosynthesis.
Class: Cofactors
MetaCyc pathways covered: coenzyme A biosynthesis I (prokaryotic); phosphopantothenate biosynthesis I